Anaplerotic Reactions in Segetibacter koreensis DSM 18137
Subsystem of EMBL GEMs Segetibacter koreensis DSM 18137, a genome-scale metabolic model of Segetibacter koreensis DSM 18137. It holds 5 reactions and 6 genes.
The model file names no subsystems; reactions are grouped by the subsystem or pathway that their identifiers have in BiGG, VMH, KEGG or MetaCyc, so a group may be only a fragment of its pathway.

1. Malate synthase, EC 2.3.3.9
   Acetyl-CoA + Glyoxylate + H2O -> CoA + H+ + L-Malate  (cytosol)
   Genes: WP_018616754.1

2. Malic enzyme (NADP), EC 1.1.1.40
   L-Malate + NADP+ -> CO2 + NADPH + Pyruvate  (cytosol)
   Genes: WP_018614546.1

3. Inorganic diphosphatase, EC 3.6.1.1
   H2O + Diphosphate -> H+ + 2 Phosphate  (cytosol)
   Genes: WP_018611180.1 or WP_018613929.1 or WP_051084338.1

4. Inorganic triphosphatase, EC 3.6.1.25
   H2O + Inorganic triphosphate -> H+ + Phosphate + Diphosphate  (cytosol)
   Genes: WP_018613929.1

5. Phosphoenolpyruvate carboxylase, EC 4.1.1.31
   CO2 + H2O + Phosphoenolpyruvate -> H+ + Oxaloacetate + Phosphate  (cytosol)
   Genes: WP_018612698.1